A KEGG organism pathway
Organism: Sugiyamaella lignohabitans (Eukaryotes > Fungi > Ascomycetes > Dipodascomycetes)
Projected from a reference pathway through KEGG orthologs, so not all of it need apply to this organism.

Interactions and regulation (reference wiring, genes placed by orthology):
* Key: -> activation, -| inhibition, => induced expression, =| repressed expression, --- binding, -+- dissociation, ..> indirect effect, -/- lost interaction, ... state change.
* RAS2/RAS1 -> TPK2
* TPK2 -| ATG1; ATG13 (phosphorylation, indirect effect)
* ATG13 -> ATG9; ATG1; ATG17
* ATG1 -> ATG9; ATG2 (phosphorylation)
* ATG2 -> ATG9; ATG18
* ATG9 --- ATG27
* ATG9 -> ATG18
* ATG17 -> ATG9
* KOG1 --- TOR1
* LST8 --- TOR1
* the complex of ATG1 + SNF1 + SAK1 -> SNF1 (phosphorylation)
* SNF1 -> ATG1 (indirect effect)
* LCB1/LCB2 -| the complex of KOG1 + TOR1 + LST8
* the complex of KOG1 + TOR1 + LST8 -> SCH9 (phosphorylation)
* the complex of KOG1 + TOR1 + LST8 -| ATG13 (phosphorylation)
* SCH9 -| SLT2; RIM15
* SLT2 -| TPK2 (phosphorylation)
* the complex of GCN2 + SUI2 + KOG1 + TOR1 + LST8 -| GCN2 (phosphorylation)
* GCN2 -> SUI2 (phosphorylation)
* SUI2 -> GCN4
* the complex of TAP42 + KOG1 + TOR1 + LST8 + PPH21 -> TAP42 (phosphorylation)
* TAP42 -> PPH21
* PPH21 -| ATG1 (dephosphorylation, indirect effect)
* TIP41 -| TAP42
* the complex of ATG1 + PHO85 + PCL5 -| GCN4 (phosphorylation)
* VPS30 --- VPS34
* VPS34 -> 1-Phosphatidyl-D-myo-inositol (phosphorylation)
* ARG82 -| 1-Phosphatidyl-1D-myo-inositol 3-phosphate (indirect effect)
* 1-Phosphatidyl-1D-myo-inositol 3-phosphate -> ATG18
* VPS15 -> VPS34
* YMR1 -> 1-Phosphatidyl-1D-myo-inositol 3-phosphate (dephosphorylation)
* ATG4 -| Phosphatidylethanolamine

Genes:
* RAS2 (AWJ20_3798): Ras family GTPase RAS2 [K07827]
* RAS1 (AWJ20_4884): Ras family GTPase RAS1 [K07827]
* TPK2 (AWJ20_3189): cAMP-dependent protein kinase catalytic subunit TPK2 [K04345; EC 2.7.11.11]
* SAK1 (AWJ20_3397): serine/threonine protein kinase SAK1 [K21157; EC 2.7.11.1]
* SNF1 (AWJ20_47): AMP-activated serine/threonine-protein kinase catalytic subunit SNF1 [K12761; EC 2.7.11.1]
* ATG1 (AWJ20_1168): serine/threonine protein kinase ATG1 [K08269; EC 2.7.11.1]
* ATG13 (AWJ20_2664): serine/threonine protein kinase regulatory subunit ATG13 [K08331]
* ATG17 (AWJ20_2848): protein kinase regulatory subunit ATG17 [K08329]
* ATG9 (AWJ20_2224): autophagy protein ATG9 [K17907]
* ATG2 (AWJ20_2289): Atg2p [K17906]
* ATG18 (AWJ20_1050): phosphoinositide binding protein ATG18 [K17908]
* ATG27 (AWJ20_3026): Atg27p [K21141]
* ARP2 (AWJ20_4899): actin-related protein 2 [K17260]
* ARP3 (AWJ20_2884): actin-related protein 3 [K18584]
* ARC40 (AWJ20_2880): Arc40p [K05757]
* ARC35 (AWJ20_789): Arc35p [K05758]
* SCH9 (AWJ20_4742): serine/threonine protein kinase SCH9 [K19800; EC 2.7.11.1]
* SLT2 (AWJ20_17): mitogen-activated serine/threonine-protein kinase SLT2 [K04464; EC 2.7.11.24]
* LCB1 (AWJ20_1307): serine C-palmitoyltransferase LCB1 [K00654; EC 2.3.1.50]
* LCB2 (AWJ20_2429): serine C-palmitoyltransferase LCB2 [K00654; EC 2.3.1.50]
* KOG1 (AWJ20_4695): Kog1p [K07204]
* TOR1 (AWJ20_2811): phosphatidylinositol kinase-related protein kinase TOR1 [K07203; EC 2.7.11.1]
* LST8 (AWJ20_2745): TOR complex subunit LST8 [K08266]
* TAP42 (AWJ20_815): Tap42p [K17606]
* PPH21 (AWJ20_1003): phosphoprotein phosphatase 2A catalytic subunit PPH21 [K04382; EC 3.1.3.16]
* PPH21 (AWJ20_4729): phosphoprotein phosphatase 2A catalytic subunit PPH21 [K04382; EC 3.1.3.16]
* TIP41 (AWJ20_3945): Tip41p [K17607]
* RIM15 (AWJ20_3765): protein kinase RIM15 [K12767; EC 2.7.11.36]
* GCN2 (AWJ20_4342): serine/threonine-protein kinase GCN2 [K16196; EC 2.7.11.1]
* SUI2 (AWJ20_3078): translation initiation factor eIF2 subunit alpha [K03237]
* GCN4 (AWJ20_3135): amino acid starvation-responsive transcription factor GCN4 [K09464]
* GCN4 (AWJ20_3426): amino acid starvation-responsive transcription factor GCN4 [K09464]
* PHO85 (AWJ20_3000): cyclin-dependent serine/threonine-protein kinase PHO85 [K06655; EC 2.7.11.22]
* PCL5 (AWJ20_368): Pcl5p [K21197]
* VPS30 (AWJ20_1617): Vps30p [K08334]
* VPS15 (AWJ20_407): ubiquitin-binding serine/threonine protein kinase VPS15 [K08333; EC 2.7.11.1]
* VPS34 (AWJ20_4460): phosphatidylinositol 3-kinase VPS34 [K00914; EC 2.7.1.137]
* ARG82 (AWJ20_3593): inositol polyphosphate multikinase [K00915; EC 2.7.1.140, 2.7.1.151]
* YMR1 (AWJ20_4565): phosphatidylinositol-3-phosphatase YMR1 [K18083; EC 3.1.3.64, 3.1.3.95]
* ATG7 (AWJ20_2348): Atg7p [K08337]
* ATG3 (AWJ20_3890): Atg3p [K08343]
* ATG4 (AWJ20_3658): Atg4p [K08342; EC 3.4.22.-]
* AWJ20_4655: hypothetical protein [K08502]
* VTI1 (AWJ20_2252): Vti1p [K08493]
* SEC18 (AWJ20_2686): AAA family ATPase SEC18 [K06027; EC 3.6.4.6]
* SEC17 (AWJ20_3040): Sec17p [K15296]
* YPT7 (AWJ20_3779): Rab family GTPase YPT7 [K07897; EC 3.6.5.2]
* MON1 (AWJ20_4985): Mon1p [K20195]
* PEP5 (AWJ20_3972): tethering complex subunit PEP5 [K20179]
* VPS16 (AWJ20_2996): tethering complex subunit VPS16 [K20180]
* PEP3 (AWJ20_2989): tethering complex subunit PEP3 [K20181]
* VPS33 (AWJ20_1338): tethering complex ATP-binding subunit VPS33 [K20182]
* VPS3 (AWJ20_3820): CORVET complex subunit VPS3 [K20177]
* VPS8 (AWJ20_509): CORVET complex membrane-binding subunit VPS8 [K20178]
* VAM6 (AWJ20_851): Vam6p [K20183]
* VPS41 (AWJ20_3650): Vps41p [K20184]
* VPS45 (AWJ20_2102): Vps45p [K12479]
* PEP4 (AWJ20_3869): proteinase A [K01381; EC 3.4.23.25]
* PRB1 (AWJ20_1267): proteinase B [K01336; EC 3.4.21.48, 3.4.21.-]
* PRB1 (AWJ20_3627): proteinase B [K01336; EC 3.4.21.48, 3.4.21.-]
* ATG15 (AWJ20_2832): triglyceride lipase ATG15 [K17900; EC 3.1.1.3]
* ATG22 (AWJ20_1359): Atg22p [K06902]
* AVT3 (AWJ20_4697): Avt3p [K14209]

Name of this pathway: Autophagy - yeast - Sugiyamaella lignohabitans
KEGG pathway slb04138
Class: Cellular Processes > Transport and catabolism

Autophagy is a non-selective and bulk intracellular degradation system of eukaryotic cells and is highly conserved from yeast to human. In this process, the double-membrane vesicle, known as autophagosome, is formed and sequesters organelles or portions of cytosol. The autophagosome is subsequently fused with the vacuole for breakdown by resident hydrolases, and the resulting metabolites are delivered for reuse. In yeast, nutrient withdrawal is the primary stimulus that induces autophagy. Autophagy plays a central role in normal development and cell homeostasis of yeast.
